A KEGG organism pathway
Organism: Candidatus Bandiella numerosa (Prokaryotes > Bacteria > Alphaproteobacteria > Bandiella)
Projected from a reference pathway through KEGG orthologs, so not all of it need apply to this organism.

Reactions
  Propanoyl-CoA => (S)-Methylmalonyl-CoA. ATP + Propanoyl-CoA + HCO3- <=> ADP + Orthophosphate + (S)-Methylmalonyl-CoA (R01859, EC 6.4.1.3). Catalysed by propionyl-CoA carboxylase alpha subunit: N3Z17_05980; propionyl-CoA carboxylase beta subunit: N3Z17_06730.
  Enzyme N6-(dihydrolipoyl)lysine => Enzyme N6-(lipoyl)lysine. Enzyme N6-(dihydrolipoyl)lysine + NAD+ <=> Enzyme N6-(lipoyl)lysine + NADH + H+ (R07618, EC 1.8.1.4). Catalysed by dihydrolipoyl dehydrogenase: lpdA (N3Z17_00440), lpdA (N3Z17_00510).
  beta-Alanine <=> 3-Oxopropanoate. beta-Alanine + 2-Oxoglutarate <=> 3-Oxopropanoate + L-Glutamate (R00908, EC 2.6.1.120). Catalysed by beta-alanine---2-oxoglutarate transaminase: N3Z17_04180.
  Succinate <=> Succinyl-CoA. ATP + Succinate + CoA <=> ADP + Orthophosphate + Succinyl-CoA (R00405, EC 6.2.1.5). Catalysed by succinyl-CoA synthetase alpha subunit: sucD (N3Z17_02445); succinyl-CoA synthetase beta subunit: sucC (N3Z17_02450).

Name of this pathway: Propanoate metabolism - Candidatus Bandiella numerosa
KEGG pathway bnu00640
Class: Metabolism > Carbohydrate metabolism
